Organism: Crassostrea virginica. Proteins placed by automatic annotation (unreviewed entries).

Other members. Genes: LOC111137986 (A0A8B8F0X3)

Pathway: fatty acid metabolism (lipid metabolism) in Crassostrea virginica.
